Organism: Geobacillus subterraneus. Proteins placed by automatic annotation (unreviewed entries).

Sub-pathway: D-fructose 6-phosphate from N-acetylneuraminate
Step 5 of 5: glucosamine-6-phosphate deaminase (EC 3.5.99.6). Genes: nagB (GsuE55_05980, A0A679FMI1)
  alpha-D-glucosamine 6-phosphate + H2O = beta-D-fructose 6-phosphate + NH4(+) [RHEA:12172]

Pathway: N-acetylneuraminate degradation (amino-sugar metabolism) in Geobacillus subterraneus.
